A KEGG organism pathway
Organism: Microcaecilia unicolor (Eukaryotes > Animals > Amphibians > Gymnophiona)
Derived from the reference map by orthology, which does not show that the pathway is active here.

[Interactions and regulation (reference wiring, genes placed by orthology)]
  HGS binds TSG101.
  115469264 [PPIA] binds TNPO3.
  TNPO3 binds CPSF7/CPSF6.
  CPSF7/CPSF6 binds TNPO3.
  TNPO3 binds 115469264 [PPIA].
  AFF4 binds CDK9, CCNT1/CCNT2, ELL3/ELL2/ELL and MLLT3/MLLT1.
  CDK9 phosphorylates NELFA/NELFB/NELFCD and SUPT4H1/SUPT5H.

[Genes]
  FURIN (115459849): furin [K01349; EC 3.4.21.75]
  CDK9 (115473190): cyclin-dependent kinase 9 [K02211; EC 2.7.11.22, 2.7.11.23]
  115469264: peptidyl-prolyl cis-trans isomerase-like [K03767; EC 5.2.1.8]
  115473988: C-C chemokine receptor type 5-like [K04180]
  115474597: C-X-C chemokine receptor type 4-B-like [K04189]
  115474875: C-X-C chemokine receptor type 4-B-like [K04189]
  EP300 (115470105): LOW QUALITY PROTEIN: histone acetyltransferase p300 [K04498; EC 2.3.1.48]
  CREBBP (115475663): CREB-binding protein [K04498; EC 2.3.1.48]
  KAT2B (115469946): histone acetyltransferase KAT2B isoform X1 [K06062; EC 2.3.1.48]
  115471985: LOW QUALITY PROTEIN: histone acetyltransferase KAT2A-like [K06062; EC 2.3.1.48]
  CD4 (115457814): T-cell surface glycoprotein CD4 [K06454]
  PIN1 (115466083): peptidyl-prolyl cis-trans isomerase NIMA-interacting 1 [K09578; EC 5.2.1.8]
  MAP1A (115459839): microtubule-associated protein 1 [K10429]
  MAP1B (115463095): microtubule-associated protein 1 [K10429]
  MAP1S (115479643): microtubule-associated protein 1 [K10429]
  SMARCB1 (115480059): SWI/SNF-related matrix-associated actin-dependent regulator of chromatin subfamily B member 1 [K11648]
  RGPD4 (115469133): E3 SUMO-protein ligase RanBP2 [K12172; EC 2.3.2.-]
  HGS (115473584): hepatocyte growth factor-regulated tyrosine kinase substrate [K12182]
  TSG101 (115469657): ESCRT-I complex subunit TSG101 [K12183]
  115459196: vacuolar protein sorting-associated protein 4A [K12196]
  VPS4A (115470988): vacuolar protein sorting-associated protein 4A [K12196]
  VPS4B (115472951): vacuolar protein sorting-associated protein 4B [K12196]
  PDCD6IP (115470378): programmed cell death 6-interacting protein [K12200]
  XPO1 (115465595): exportin-1 [K14290]
  NUP153 (115475557): nuclear pore complex protein Nup153 [K14296]
  CPSF7 (115468962): cleavage and polyadenylation specificity factor subunit 6/7 [K14398]
  CPSF6 (115478173): cleavage and polyadenylation specificity factor subunit 6/7 [K14398]
  115470562: interferon-induced GTP-binding protein Mx [K14754]
  SUPT4H1 (115456657): transcription elongation factor SPT4 [K15171]
  SUPT5H (115479503): transcription elongation factor SPT5 [K15172]
  NELFA (115461359): negative elongation factor A [K15179]
  NELFB (115472707): negative elongation factor B [K15180]
  NELFCD (115475882): negative elongation factor C/D [K15181]
  ELL3 (115459844): RNA polymerase II elongation factor ELL [K15183]
  ELL2 (115463159): RNA polymerase II elongation factor ELL [K15183]
  ELL (115479399): RNA polymerase II elongation factor ELL [K15183]
  AFF4 (115476304): AF4/FMR2 family member 4 [K15185]
  MLLT3 (115463565): YEATS domain-containing protein 1/3 [K15187]
  MLLT1 (115479998): YEATS domain-containing protein 1/3 [K15187]
  CCNT1 (115465944): cyclin T [K15188]
  CCNT2 (115475163): cyclin T [K15188]
  TNPO3 (115478713): transportin-3 [K15436]
  115463520: protein bicaudal D [K18739]
  BICD2 (115473442): protein bicaudal D [K18739]
  BICD1 (115477198): protein bicaudal D [K18739]
  SAMHD1 (115475704): deoxynucleoside triphosphate triphosphohydrolase SAMHD1 [K22544; EC 3.1.5.-]
  PSIP1 (115463538): PC4 and SFRS1-interacting protein [K25057]
  SERINC5 (115463039): serine incorporator 5 [K25655]
  SERINC3 (115475475): serine incorporator 3 [K25661]
  FEZ1 (115481758): fasciculation and elongation protein zeta-1 [K25663]
  MDFIC (115478744): MyoD family inhibitor domain-containing protein [K27688]

This pathway is Viral life cycle - HIV-1 - Microcaecilia unicolor.
KEGG pathway muo03250
Class: Genetic Information Processing > Information processing in viruses
